A KEGG organism pathway
Organism: Borreliella carolinensis (Prokaryotes > Bacteria > Spirochaetota > Borreliella)
Genes are placed on KEGG's reference pathway by orthology. The organism may not use every step.

[Reactions]
- D-Glucose 1-phosphate => UDP-glucose. UTP + D-Glucose 1-phosphate <=> Diphosphate + UDP-glucose (R00289, EC 2.7.7.9). Catalysed by UTP--glucose-1-phosphate uridylyltransferase: QIA18_00330, QIA18_01335.
- Starch => D-Glucose 1-phosphate. Starch + Orthophosphate <=> Amylose + D-Glucose 1-phosphate (R02111, EC 2.4.1.1). Catalysed by 4-alpha-glucanotransferase: malQ (QIA18_01120).
- D-Glucose 6-phosphate <=> D-Fructose 6-phosphate (R00771, EC 5.3.1.9). Catalysed by glucose-6-phosphate isomerase: QIA18_03980.
- alpha,alpha-Trehalose => alpha,alpha'-Trehalose 6-phosphate. alpha,alpha-Trehalose + Protein N(pi)-phospho-L-histidine <=> alpha,alpha'-Trehalose 6-phosphate + Protein histidine (R02780, EC 2.7.1.201). Catalysed by sugar PTS system EIIA component: crr (QIA18_03080).
- Cellobiose => 6-Phospho-beta-D-glucosyl-(1,4)-D-glucose. Protein N(pi)-phospho-L-histidine + Cellobiose <=> Protein histidine + 6-Phospho-beta-D-glucosyl-(1,4)-D-glucose (R11172, EC 2.7.1.205). Catalysed by cellobiose PTS system EIIA component: QIA18_04665; cellobiose PTS system EIIB component: QIA18_04670; cellobiose PTS system EIIC component: celB (QIA18_04660).
- Maltose => Maltose 6'-phosphate. Protein N(pi)-phospho-L-histidine + Maltose <=> Protein histidine + Maltose 6'-phosphate (R04111, EC 2.7.1.208). Catalysed by sugar PTS system EIIA component: crr; maltose/glucose PTS system EIICB component: QIA18_00885, QIA18_03550, QIA18_04770.
- Maltose => D-Glucose + Amylose. Amylose + n D-Glucose <=> n Maltose (R05196, EC 2.4.1.25). Catalysed by 4-alpha-glucanotransferase: malQ.

Name of this pathway: Starch and sucrose metabolism - Borreliella carolinensis
KEGG pathway bcaz00500
Class: Metabolism > Carbohydrate metabolism
